Organism: Salix dunnii. Proteins placed by automatic annotation (unreviewed entries).

Sub-pathway: 2-oxobutanoate from L-threonine
Step 1 of 1: threonine ammonia-lyase (EC 4.3.1.19). Genes: SADUNF_Sadunf06G0096400 (A0A835K191)
  L-threonine = 2-oxobutanoate + NH4(+) [RHEA:22108]

Sub-pathway: L-isoleucine from 2-oxobutanoate
Step 1 of 4: acetolactate synthase (EC 2.2.1.6). Genes: SADUNF_Sadunf15G0084800 (A0A835JGF1), SADUNF_Sadunf12G0075500 (A0A835MM66)
  2 pyruvate + H(+) = (2S)-2-acetolactate + CO2 [RHEA:25249]
Step 2 of 4: ketol-acid reductoisomerase (NADP(+)) (EC 1.1.1.86); ketol-acid reductoisomerase [NAD(P)(+)] (EC 1.1.1.383). Genes: SADUNF_Sadunf11G0032100 (A0A835JJF4)
  (2R)-2,3-dihydroxy-3-methylbutanoate + NADP(+) = (2S)-2-acetolactate + NADPH + H(+) [RHEA:22068]
  (2R,3R)-2,3-dihydroxy-3-methylpentanoate + NADP(+) = (S)-2-ethyl-2-hydroxy-3-oxobutanoate + NADPH + H(+) [RHEA:13493]
Step 3 of 4: dihydroxy-acid dehydratase (EC 4.2.1.9). Genes: SADUNF_Sadunf01G0039200 (A0A835NA58)
  (2R,3R)-2,3-dihydroxy-3-methylpentanoate = (S)-3-methyl-2-oxopentanoate + H2O [RHEA:27694]
  (2R)-2,3-dihydroxy-3-methylbutanoate = 3-methyl-2-oxobutanoate + H2O [RHEA:24809]

Not placed at a step:
Other members. Genes: SADUNF_Sadunf08G0062800 (A0A835JT30), SADUNF_Sadunf10G0135200 (A0A835JW40), SADUNF_Sadunf07G0122400 (A0A835K068)

Pathway: L-isoleucine biosynthesis (amino-acid biosynthesis) in Salix dunnii.
